Organism: Dioscorea dumetorum
Source: MapMan bin assignment (PLAZA 5.0)

Genes assigned to this bin (2):
- DDU613G0539
- DDU002G0097

MapMan bin: Lipid metabolism > fatty acid biosynthesis > acetyl-CoA generation > plastidial pyruvate dehydrogenase complex > E1 pyruvate dehydrogenase subcomplex > subunit alpha
Identifier: 5.1.2.2.1.1
Parent bin: Lipid metabolism > fatty acid biosynthesis > acetyl-CoA generation > plastidial pyruvate dehydrogenase complex > E1 pyruvate dehydrogenase subcomplex
